Taurine biosynthesis in Pygoscelis adeliae

Class: Organosulfur biosynthesis. Proteins placed by automatic annotation (unreviewed entries).

Sub-pathway: hypotaurine from L-cysteine
Step 1 of 2: cysteine dioxygenase (EC 1.13.11.20). Genes: AS28_06107 (A0A093NR56)
  L-cysteine + O2 = 3-sulfino-L-alanine + H(+) [RHEA:20441]
